# Amino acid metabolism > biosynthesis > aspartate family > aspartate-derived amino acids > bifunctional homoserine dehydrogenase and aspartate kinase

Organism: Triticum dicoccoides
Source: MapMan bin assignment (PLAZA 5.0)

Genes assigned to this bin (2):
- LOC119301233 (bifunctional aspartokinase/homoserine dehydrogenase 2, chloroplastic)
- LOC119308766 (bifunctional aspartokinase/homoserine dehydrogenase 2, chloroplastic-like)

Identifier: 4.1.2.2.4
Parent bin: Amino acid metabolism > biosynthesis > aspartate family > aspartate-derived amino acids
